Organism: Solanum lycopersicum
Source: MapMan bin assignment (MapMan store resource 539)

Component (3):
- LOC101255159 (heat shock 70 kDa protein 16)
- LOC101265903 (heat shock 70 kDa protein 15-like)
- LOC101266200 (heat shock 70 kDa protein 15-like)

Component (1):
LOC101246562

Component (1):
- LOC101245041 (stromal cell-derived factor 2-like protein)

MapMan bin: Protein homeostasis > protein quality control > ER Quality Control (ERQC) machinery > BiP chaperone system > ERdj3B-BiP-SDF2 chaperone complex
Identifier: 19.1.1.2.1
Parent bin: Protein homeostasis > protein quality control > ER Quality Control (ERQC) machinery > BiP chaperone system
Child terms with annotated genes: Protein homeostasis > protein quality control > ER Quality Control (ERQC) machinery > BiP chaperone system > ERdj3B-BiP-SDF2 chaperone complex > chaperone component BiP (3); Protein homeostasis > protein quality control > ER Quality Control (ERQC) machinery > BiP chaperone system > ERdj3B-BiP-SDF2 chaperone complex > co-chaperone component ERdj3b (1); Protein homeostasis > protein quality control > ER Quality Control (ERQC) machinery > BiP chaperone system > ERdj3B-BiP-SDF2 chaperone complex > component SDF2 (1)
